Chorismate biosynthesis in Nonomuraea endophytica

Class: Metabolic intermediate biosynthesis. Proteins placed by automatic annotation (unreviewed entries).

Sub-pathway: chorismate from D-erythrose 4-phosphate and phosphoenolpyruvate
Step 1 of 7: 3-deoxy-7-phosphoheptulonate synthase (EC 2.5.1.54). Genes: HNR40_002912 (A0A7W8EFC0), HNR40_003122 (A0A7W8EFJ3)
  D-erythrose 4-phosphate + phosphoenolpyruvate + H2O = 7-phospho-2-dehydro-3-deoxy-D-arabino-heptonate + phosphate [RHEA:14717]
Step 2 of 7: 3-dehydroquinate synthase (EC 4.2.3.4). Genes: aroB (HNR40_003781, A0A7W8A3Z9)
  7-phospho-2-dehydro-3-deoxy-D-arabino-heptonate = 3-dehydroquinate + phosphate [RHEA:21968]
Step 3 of 7: 3-dehydroquinate dehydratase (EC 4.2.1.10). Genes: aroQ (HNR40_003780, A0A7W8A3T3)
  3-dehydroquinate = 3-dehydroshikimate + H2O [RHEA:21096]
Step 4 of 7: shikimate dehydrogenase (NADP(+)) (EC 1.1.1.25). Genes: aroE (HNR40_004683, A0A7W8EI20)
  shikimate + NADP(+) = 3-dehydroshikimate + NADPH + H(+) [RHEA:17737]
Step 5 of 7: shikimate kinase (EC 2.7.1.71). Genes: aroK (HNR40_002174, A0A7W7ZZJ3), aroK (HNR40_003782, A0A7W8A2D0)
  shikimate + ATP = 3-phosphoshikimate + ADP + H(+) [RHEA:13121]
Step 6 of 7: 3-phosphoshikimate 1-carboxyvinyltransferase (EC 2.5.1.19). Genes: aroA (HNR40_008889, A0A7W8AC35)
  3-phosphoshikimate + phosphoenolpyruvate = 5-O-(1-carboxyvinyl)-3-phosphoshikimate + phosphate [RHEA:21256]
Step 7 of 7: chorismate synthase (EC 4.2.3.5). Genes: aroC (HNR40_003783, A0A7W8EGB8)
  5-O-(1-carboxyvinyl)-3-phosphoshikimate = chorismate + phosphate [RHEA:21020]
